Organism: Scyliorhinus torazame. Proteins placed by automatic annotation (unreviewed entries).

Sub-pathway: isopentenyl diphosphate from (R)-mevalonate
Step 1 of 3: mevalonate kinase (EC 2.7.1.36). Genes: scyTo_0014249 (A0A401NJ68)
  (R)-mevalonate + ATP = (R)-5-phosphomevalonate + ADP + H(+) [RHEA:17065]

Pathway: isopentenyl diphosphate biosynthesis via mevalonate pathway (isoprenoid biosynthesis) in Scyliorhinus torazame.
